# A6JF61
Organism: Rattus norvegicus (translated from human by orthology)
Identifier: A6JF61

Regulation collected from pathway and interaction resources:
- A0A0G2JSI8 regulates transcription of A6JF61 [HTRIdb; PMID 20610535]
- Foxp3 regulates transcription of A6JF61 [HTRIdb; PMID 20554955]